Phosphatidylglycerol biosynthesis in Marinobacter lutaoensis

Class: Phospholipid metabolism. Proteins placed by automatic annotation (unreviewed entries).

Sub-pathway: phosphatidylglycerol from CDP-diacylglycerol
Step 2 of 2: phosphatidylglycerophosphatase (EC 3.1.3.27). Genes: BTO32_04485 (A0A1V2DW50)
  a 1,2-diacyl-sn-glycero-3-phospho-(1'-sn-glycero-3'-phosphate) + H2O = a 1,2-diacyl-sn-glycero-3-phospho-(1'-sn-glycerol) + phosphate [RHEA:33751]
